Organism: Dyadobacter jiangsuensis. Proteins placed by automatic annotation (unreviewed entries).

Sub-pathway: isopentenyl diphosphate from 1-deoxy-D-xylulose 5-phosphate
Step 1 of 6: 1-deoxy-D-xylulose-5-phosphate reductoisomerase (EC 1.1.1.267). Genes: dxr (CLV60_12820, A0A2P8FBA0)
  2-C-methyl-D-erythritol 4-phosphate + NADP(+) = 1-deoxy-D-xylulose 5-phosphate + NADPH + H(+) [RHEA:13717]
Step 2 of 6: 2-C-methyl-D-erythritol 4-phosphate cytidylyltransferase (EC 2.7.7.60). Genes: ispD (CLV60_1117, A0A2P8FV05)
  2-C-methyl-D-erythritol 4-phosphate + CTP + H(+) = 4-CDP-2-C-methyl-D-erythritol + diphosphate [RHEA:13429]
Step 3 of 6: 4-(cytidine 5'-diphospho)-2-C-methyl-D-erythritol kinase (EC 2.7.1.148). Genes: ispE (CLV60_102153, A0A2P8GEN8)
  4-CDP-2-C-methyl-D-erythritol + ATP = 4-CDP-2-C-methyl-D-erythritol 2-phosphate + ADP + H(+) [RHEA:18437]
Step 4 of 6: 2-C-methyl-D-erythritol 2,4-cyclodiphosphate synthase (EC 4.6.1.12). Genes: ispF (CLV60_109123, A0A2P8FY43)
  4-CDP-2-C-methyl-D-erythritol 2-phosphate = 2-C-methyl-D-erythritol 2,4-cyclic diphosphate + CMP [RHEA:23864]
Step 5 of 6: (E)-4-hydroxy-3-methylbut-2-enyl-diphosphate synthase (flavodoxin) (EC 1.17.7.3); (E)-4-hydroxy-3-methylbut-2-enyl-diphosphate synthase (ferredoxin) (EC 1.17.7.1). Genes: ispG (CLV60_12251, A0A2P8FIA5), ispG (CLV60_104439, A0A2P8G960)
  (2E)-4-hydroxy-3-methylbut-2-enyl diphosphate + oxidized [flavodoxin] + H2O + 2 H(+) = 2-C-methyl-D-erythritol 2,4-cyclic diphosphate + reduced [flavodoxin] [RHEA:43604]
  (2E)-4-hydroxy-3-methylbut-2-enyl diphosphate + 2 oxidized [2Fe-2S]-[ferredoxin] + H2O = 2-C-methyl-D-erythritol 2,4-cyclic diphosphate + 2 reduced [2Fe-2S]-[ferredoxin] + H(+) [RHEA:26119]

Pathway: isopentenyl diphosphate biosynthesis via DXP pathway (isoprenoid biosynthesis) in Dyadobacter jiangsuensis.
